Organism: Aestuariispira insulae. Proteins placed by automatic annotation (unreviewed entries).

Sub-pathway: L-lysine from L-alpha-aminoadipate (fungal route)
Step 3 of 3: saccharopine dehydrogenase (NAD(+), L-lysine-forming) (EC 1.5.1.7). Genes: DFP90_104270 (A0A3D9HND0)
  L-saccharopine + NAD(+) + H2O = L-lysine + 2-oxoglutarate + NADH + H(+) [RHEA:12440]

Pathway: L-lysine biosynthesis via AAA pathway (amino-acid biosynthesis) in Aestuariispira insulae.
